Tetrahydrofolate interconversion in Sinomicrobium pectinilyticum

Class: One-carbon metabolism. Proteins placed by automatic annotation (unreviewed entries).

Member: glycine hydroxymethyltransferase (EC 2.1.2.1). Genes: glyA (ED312_11290, A0A3N0EER2)
  (6R)-5,10-methylene-5,6,7,8-tetrahydrofolate + glycine + H2O = (6S)-5,6,7,8-tetrahydrofolate + L-serine [RHEA:15481]
Member: methylenetetrahydrofolate reductase (NADH) (EC 1.5.1.54); methylenetetrahydrofolate reductase [NAD(P)H] (EC 1.5.1.20). Genes: metF (ED312_16610, A0A3N0E4L3)
  (6S)-5-methyl-5,6,7,8-tetrahydrofolate + NAD(+) = (6R)-5,10-methylene-5,6,7,8-tetrahydrofolate + NADH + H(+) [RHEA:19821]
Member: methylenetetrahydrofolate dehydrogenase (NADP(+)) (EC 1.5.1.5); methenyltetrahydrofolate cyclohydrolase (EC 3.5.4.9). Genes: folD (ED312_12715, A0A3N0EBG9)
  (6R)-5,10-methylene-5,6,7,8-tetrahydrofolate + NADP(+) = (6R)-5,10-methenyltetrahydrofolate + NADPH [RHEA:22812]
  (6R)-5,10-methenyltetrahydrofolate + H2O = (6R)-10-formyltetrahydrofolate + H(+) [RHEA:23700]
